Amino acid metabolism > degradation > branched-chain amino acid > leucine > methylcrotonoyl-CoA carboxylase heterodimer > subunit alpha
Punica granatum, MapMan bin assignment (PLAZA 5.0)

Identifier: 4.2.7.5.1.1
Parent bin: Amino acid metabolism > degradation > branched-chain amino acid > leucine > methylcrotonoyl-CoA carboxylase heterodimer

Genes assigned to this bin (1):
- PGR119G0652
